External stimuli response > salinity > SOS (Salt Overly Sensitive) signalling pathway > SOS3-SOS2 signalling
Schrenkiella parvula, MapMan bin assignment (PLAZA 5.0)

Identifier: 26.6.1.1
Parent bin: External stimuli response > salinity > SOS (Salt Overly Sensitive) signalling pathway
Child terms with annotated genes: External stimuli response > salinity > SOS (Salt Overly Sensitive) signalling pathway > SOS3-SOS2 signalling > calcium-dependent SOS2 activator (SOS3) (1); External stimuli response > salinity > SOS (Salt Overly Sensitive) signalling pathway > SOS3-SOS2 signalling > protein kinase (SOS2) (2); External stimuli response > salinity > SOS (Salt Overly Sensitive) signalling pathway > SOS3-SOS2 signalling > calcium-dependent regulatory protein (SCaBP8/CBL10) (3)

External stimuli response > salinity > SOS (Salt Overly Sensitive) signalling pathway > SOS3-SOS2 signalling > calcium-dependent SOS2 activator (SOS3) (1):
- Sp2g23100

External stimuli response > salinity > SOS (Salt Overly Sensitive) signalling pathway > SOS3-SOS2 signalling > protein kinase (SOS2) (2):
Sp7g01940 Sp7g22380

External stimuli response > salinity > SOS (Salt Overly Sensitive) signalling pathway > SOS3-SOS2 signalling > calcium-dependent regulatory protein (SCaBP8/CBL10) (3):
Sp6g07129, Sp6g07131, Sp7g30760
